Pentose and glucuronate interconversions in Blautia massiliensis (metagenomic species pangenome msp_0141)
Subsystem of Gut microbiome atlas model msp_0141, a genome-scale metabolic model of Blautia massiliensis (metagenomic species pangenome msp_0141). It holds 19 reactions.
The model file names no subsystems; reactions are grouped by the subsystem or pathway that their identifiers have in BiGG, VMH, KEGG or MetaCyc, so a group may be only a fragment of its pathway.

reaction | equation | compartment | EC | gene rule | PMID
rxn00196: 2,5-dioxopentanoate:NADP+ 5-oxidoreductase | H2O + NADP + 2,5-Dioxopentanoate → NADPH + 2-Oxoglutarate + 2 H+ | cytosol | 1.2.1.26 | - | -
rxn00213: UTP:alpha-D-glucose-1-phosphate uridylyltransferase | UTP + Glucose-1-phosphate ⇌ PPi + UDP-glucose | cytosol | 2.7.7.9 | - | -
rxn00211: UDPglucose:NAD+ oxidoreductase | H2O + 2 NAD + UDP-glucose → 2 NADH + 3 H+ + UDPglucuronate | cytosol | 1.1.1.22 | - | -
rxn01044: D-Xylose ketol-isomerase | Xylose ⇌ D-Lyxulose | cytosol | 5.3.1.5 | - | -
rxn01199: ATP:D-xylulose 5-phosphotransferase | ATP + D-Lyxulose → ADP + D-Xylulose5-phosphate | cytosol | 2.7.1.17 | - | -
rxn04082: L-ribulose-5-phosphate 4-epimerase | L-ribulose-5-phosphate ⇌ D-Xylulose5-phosphate | cytosol | 5.1.3.4 | - | -
rxn01114: ATP:D-ribulose 5-phosphotransferase | ATP + D-Ribulose → ADP + D-Ribulose5-phosphate | cytosol | 2.7.1.16, 2.7.1.47 | - | -
rxn01290: L-Arabitol:NAD+ 1-oxidoreductase | NADH + H+ + L-Arabinose → NAD + L-Lyxitol | cytosol | 1.1.1.21 | - | -
rxn01291: L-Arabitol:NADP+ 1-oxidoreductase | NADPH + H+ + L-Arabinose → NADP + L-Lyxitol | cytosol | 1.1.1.21 | - | -
rxn01292: L-Arabinose ketol-isomerase | L-Arabinose ⇌ L-Ribulose | cytosol | 5.3.1.4 | - | -
rxn01763: ATP:L-ribulose 5-phosphotransferase | ATP + L-Ribulose → ADP + L-ribulose-5-phosphate | cytosol | 2.7.1.16 | - | -
rxn01390: ATP:L-rhamnulose 1-phosphotransferase | ATP + L-Lyxulose ⇌ ADP + L-Xylulose 1-phosphate | cytosol | 2.7.1.5 | - | -
rxn01308: L-Xylulose 1-phosphate lactaldehyde-lyase | L-Xylulose 1-phosphate → Glycerone-phosphate + Glycolaldehyde | cytosol | 4.1.2.19 | - | -
rxn01457: D-Galacturonate ketol-isomerase | D-Galacturonate ⇌ D-Tagaturonate | cytosol | 5.3.1.12 | - | -
rxn01857: D-Altronate:NAD+ 3-oxidoreductase | NAD + D-Altronate ⇌ NADH + H+ + D-Tagaturonate | cytosol | 1.1.1.58 | - | -
rxn01775: D-Mannonate:NAD+ 5-oxidoreductase | NAD + D-Mannonate ⇌ NADH + H+ + D-Fructuronate | cytosol | 1.1.1.57 | - | -
rxn01080: D-Glucuronate ketol-isomerase | Glucuronate ⇌ D-Fructuronate | cytosol | 5.3.1.12 | - | -
rxn03885: D-mannonate hydro-lyase | D-Mannonate → H2O + 2-keto-3-deoxygluconate | cytosol | 4.2.1.8 | - | -
rxn06005: beta-D-Glucuronoside glucuronosohydrolase | H2O + Glucuronide → Alcohol + Glucuronate | cytosol | 3.2.1.31 | - | -